Protein modification > targeting peptide maturation > endomembrane system
Manihot esculenta, MapMan bin assignment (MapMan store resource 540)

Identifier: 18.11.1
Parent bin: Protein modification > targeting peptide maturation
Child terms with annotated genes: Protein modification > targeting peptide maturation > endomembrane system > SPC endoplasmic signal peptidase complex (10); Protein modification > targeting peptide maturation > endomembrane system > site-1 protease (S1P) (1); Protein modification > targeting peptide maturation > endomembrane system > site-2 protease (S2P) (1); Protein modification > targeting peptide maturation > endomembrane system > signal peptidase (SPP) (9); Protein modification > targeting peptide maturation > endomembrane system > gamma secretase complex (6)

Protein modification > targeting peptide maturation > endomembrane system > SPC endoplasmic signal peptidase complex (10):
- LOC110620455 (signal peptidase complex subunit 3B)
- manes.10g017500
- LOC110616895 (signal peptidase complex catalytic subunit SEC11A)
- LOC110618562 (probable signal peptidase complex subunit 2)
- LOC110623014 (signal peptidase complex subunit 3B)
- LOC110627410 (probable signal peptidase complex subunit 1)
- LOC110613033 (signal peptidase complex catalytic subunit SEC11A)
- manes.10g017600
- manes.13g018500
- LOC110625957 (signal peptidase complex catalytic subunit SEC11A)

Protein modification > targeting peptide maturation > endomembrane system > site-1 protease (S1P) (1):
LOC110603909

Protein modification > targeting peptide maturation > endomembrane system > site-2 protease (S2P) (1):
LOC110606312

Protein modification > targeting peptide maturation > endomembrane system > signal peptidase (SPP) (9):
LOC110603248, LOC110615282, LOC110615398, LOC110616843, LOC110617442, LOC110626385, LOC110627462, LOC110631016, manes.02g020000

Protein modification > targeting peptide maturation > endomembrane system > gamma secretase complex (6):
LOC110616582, LOC110621951, LOC110611465, LOC110619927, manes.04g042300, LOC110609064
